Pathway: Protein processing in endoplasmic reticulum - Bufo gargarizans (Asiatic toad)
KEGG pathway bgar04141
Organism: Bufo gargarizans (Asiatic toad) (Eukaryotes > Animals > Amphibians > Anura)
The steps and any description are KEGG's general ones. This genome's genes are matched to them by orthology.
Class: Genetic Information Processing > Folding, sorting and degradation

[Interactions and regulation (reference wiring, genes placed by orthology)]
  SEC13/SEC31B/SEC31A binds SEC23B group (SEC23B, SEC24A, SEC24C, SEC24B, SEC24D) and SAR1B/SAR1A.
  ERO1A/122921739 [ERO1L] activates P4HB group (P4HB, PDIA4, PDIA6, ERP29, TXNDC5).
  SVIP inhibits UBXN1 group (UBXN1, UBXN4, UBXN2A, UBXN6, UBXN8, NSFL1C) and NPLOC4.
  SVIP binds VCP.
  UBXN1 group binds VCP.
  NPLOC4 binds VCP and UFD1.
  EIF2AK3 activates NFE2L2.
  NFE2L2 activates DDIT3.
  DDIT3 inhibits BCL2.
  WFS1 inhibits ATF6/ATF6B.
  ATF6/ATF6B activates DDIT3.
  122944749 [ERN1]/122944873 [ERN1] activates TRAF2 and XBP1.
  TRAF2 activates MAP3K5.
  MAP3K5 activates MAP2K7.
  MAP2K7 activates MAPK10/MAPK8.
  XBP1 activates DDIT3.
  BCL2 inhibits BAX/BAK1.
  BAX/BAK1 activates CAPN1 group (CAPN1, CAPN11, CAPN2, 122920046 [CAPN1]).
  ATF4 activates DDIT3.

[Genes]
  OST4 (122934508): dolichyl-diphosphooligosaccharide---protein glycosyltransferase subunit 4 [K00730]
  MAN1A2 (122930722): mannosyl-oligosaccharide 1,2-alpha-mannosidase IB [K01230; EC 3.2.1.113]
  122931860: mannosyl-oligosaccharide 1,2-alpha-mannosidase IA-like [K01230; EC 3.2.1.113]
  MAN1A1 (122935640): mannosyl-oligosaccharide 1,2-alpha-mannosidase IA [K01230; EC 3.2.1.113]
  122920046: calpain-1 catalytic subunit-like [K01367; EC 3.4.22.52]
  CAPN1 (122920152): calpain-1 catalytic subunit [K01367; EC 3.4.22.52]
  CAPN11 (122922491): calpain-11 isoform X1 [K01367; EC 3.4.22.52]
  NGLY1 (122938751): peptide-N(4)-(N-acetyl-beta- glucosaminyl)asparagine amidase [K01456; EC 3.5.1.52]
  BAX (122926696): apoptosis regulator BAX [K02159]
  BCL2 (122937918): apoptosis regulator Bcl-2 isoform X1 [K02161]
  SKP1 (122928264): S-phase kinase-associated protein 1 [K03094]
  TRAF2 (122946429): TNF receptor-associated factor 2 isoform X1 [K03173; EC 2.3.2.27]
  HSPA8 (122928798): heat shock cognate 71 kDa protein [K03283]
  122929154: heat shock cognate 71 kDa protein-like [K03283]
  122945947: heat shock 70 kDa protein-like [K03283]
  122945958: heat shock 70 kDa protein [K03283]
  122945966: heat shock 70 kDa protein-like [K03283]
  122946012: heat shock 70 kDa protein-like [K03283]
  122946265: heat shock 70 kDa protein-like [K03283]
  122946333: heat shock 70 kDa protein-like [K03283]
  CUL1 (122938030): cullin 1 [K03347]
  CAPN2 (122934009): calpain-2 catalytic subunit [K03853; EC 3.4.22.53]
  RBX1 (122943674): E3 ubiquitin-protein ligase RBX1 isoform X1 [K03868; EC 2.3.2.32]
  122921603: heat shock protein HSP 90-alpha [K04079]
  122921681: heat shock protein HSP 90-alpha-like [K04079]
  HSP90AB1 (122923947): heat shock protein HSP 90-beta [K04079]
  ATF4 (122943840): cyclic AMP-dependent transcription factor ATF-4 [K04374]
  MAP3K5 (122934291): mitogen-activated protein kinase kinase kinase 5 [K04426; EC 2.7.11.25]
  MAP2K7 (122927344): dual specificity mitogen-activated protein kinase kinase 7 isoform X1 [K04431; EC 2.7.12.2]
  MAPK10 (122926653): mitogen-activated protein kinase 10 isoform X1 [K04440; EC 2.7.11.24]
  MAPK8 (122942594): mitogen-activated protein kinase 8 isoform X1 [K04440; EC 2.7.11.24]
  DDIT3 (122932175): DNA damage-inducible transcript 3 protein [K04452]
  UBQLN4 (122921647): ubiquilin [K04523]
  UBQLN1 (122922976): ubiquilin [K04523]
  UBE2J2 (122928732): ubiquitin-conjugating enzyme E2 J2 [K04554; EC 2.3.2.23]
  UBE2G2 (122944790): ubiquitin-conjugating enzyme E2 G2 [K04555; EC 2.3.2.23]
  SSR4 (122946359): translocon-associated protein subunit delta [K04571]
  GANAB (122920186): neutral alpha-glucosidase AB isoform X1 [K05546; EC 3.2.1.207]
  NFE2L2 (122945017): LOW QUALITY PROTEIN: nuclear factor erythroid 2-related factor 2 [K05638]
  UBE2D4 (122927390): ubiquitin-conjugating enzyme E2 D4 [K06689; EC 2.3.2.23]
  UBE2D1 (122941638): ubiquitin-conjugating enzyme E2 D1 [K06689; EC 2.3.2.23]
  122944262: ubiquitin-conjugating enzyme E2 D2 isoform X1 [K06689; EC 2.3.2.23]
  122944312: ubiquitin-conjugating enzyme E2 D2 isoform X1 [K06689; EC 2.3.2.23]
  STT3A (122928782): dolichyl-diphosphooligosaccharide--protein glycosyltransferase subunit STT3A [K07151; EC 2.4.99.18]
  STT3B (122938147): dolichyl-diphosphooligosaccharide--protein glycosyltransferase subunit STT3B [K07151; EC 2.4.99.18]
  SEC61G (122938374): protein transport protein Sec61 subunit gamma [K07342]
  MBTPS2 (122930507): membrane-bound transcription factor site-2 protease [K07765; EC 3.4.24.85]
  SAR1B (122928260): GTP-binding protein SAR1 [K07953; EC 3.6.5.-]
  SAR1A (122941472): GTP-binding protein SAR1 [K07953; EC 3.6.5.-]
  122922589: calnexin-like [K08054]
  PDIA3 (122927583): protein disulfide-isomerase A3 [K08056; EC 5.3.4.1]
  CALR (122927281): calreticulin [K08057]
  122944131: calreticulin-like [K08057]
  PRKCSH (122927275): protein kinase C substrate 80K-H [K08288]
  MBTPS1 (122920423): membrane-bound transcription factor site-1 protease [K08653; EC 3.4.21.112]
  122944749: serine/threonine-protein kinase/endoribonuclease IRE1-like [K08852; EC 2.7.11.1, 3.1.26.-]
  122944873: serine/threonine-protein kinase/endoribonuclease IRE1-like [K08852; EC 2.7.11.1, 3.1.26.-]
  EIF2AK3 (122938666): eukaryotic translation initiation factor 2-alpha kinase 3 isoform X1 [K08860; EC 2.7.11.1]
  XBP1 (122924586): LOW QUALITY PROTEIN: X-box-binding protein 1 [K09027]
  ATF6B (122946464): cyclic AMP-dependent transcription factor ATF-6 beta isoform X1 [K09049]
  ATF6 (122943982): cyclic AMP-dependent transcription factor ATF-6 alpha isoform X1 [K09054]
  SEC61B (122938825): protein transport protein Sec61 subunit beta [K09481]
  HSPH1 (122930996): heat shock protein 110kDa [K09485]
  HYOU1 (122935657): hypoxia up-regulated 1 [K09486]
  HSP90B1 (122928097): heat shock protein 90kDa beta [K09487]
  HSPA5 (122946228): endoplasmic reticulum chaperone BiP [K09490; EC 5.6.1.10]
  DNAJA1 (122946084): DnaJ homolog subfamily A member 1 [K09502]
  DNAJA2 (122920517): DnaJ homolog subfamily A member 2 [K09503]
  DNAJB1 (122927357): DnaJ homolog subfamily B member 1 [K09507]
  DNAJB2 (122944913): DnaJ homolog subfamily B member 2 [K09508]
  DNAJB12 (122941281): DnaJ homolog subfamily B member 12 [K09518]
  DNAJC1 (122939108): DnaJ homolog subfamily C member 1 [K09521]
  122931165: dnaJ homolog subfamily C member 3-like [K09523]
  122922671: DnaJ homolog subfamily C member 5 [K09525]
  DNAJC5B (122939234): DnaJ homolog subfamily C member 5 [K09525]
  DNAJC5 (122940186): DnaJ homolog subfamily C member 5 [K09525]
  DNAJC10 (122944624): DnaJ homolog subfamily C member 10 [K09530; EC 1.8.4.-]
  SEC63 (122934539): translocation protein SEC63 [K09540]
  CRYAB (122926952): alpha-crystallin B chain [K09542]
  HSPB6 (122929114): heat shock protein beta-6 [K09542]
  BAG1 (122938767): BCL2-associated athanogene 1 [K09555]
  BAG2 (122934317): BCL2-associated athanogene 2 [K09556]
  STUB1 (122944662): E3 ubiquitin-protein ligase CHIP [K09561; EC 2.3.2.27]
  HSPBP1 (122928659): hsp70-interacting protein [K09562]
  P4HB (122940135): protein disulfide-isomerase [K09580; EC 5.3.4.1]
  PDIA4 (122937791): protein disulfide-isomerase A4 [K09582; EC 5.3.4.1]
  PDIA6 (122935051): protein disulfide-isomerase A6 [K09584; EC 5.3.4.1]
  ERP29 (122934998): endoplasmic reticulum protein 29 [K09586]
  LMAN1 (122924852): lectin, mannose-binding 1 [K10080]
  LMAN2 (122928110): lectin, mannose-binding 2 [K10082]
  EDEM1 (122943347): ER degradation enhancer, mannosidase alpha-like 1 [K10084]
  122940369: ER degradation enhancer, mannosidase alpha-like 2 [K10085]
  EDEM3 (122943089): ER degradation enhancer, mannosidase alpha-like 3 [K10086]
  OS9 (122930924): protein OS-9 [K10088]
  122928830: F-box protein 2 [K10099]
  UBE2G1 (122932636): ubiquitin-conjugating enzyme E2 G1 [K10575; EC 2.3.2.23]
  122934912: ubiquitin-conjugating enzyme E2 G1-like [K10575; EC 2.3.2.23]
  UBE2J1 (122934232): ubiquitin-conjugating enzyme E2 J1 [K10578; EC 2.3.2.23]
  UBE4B (122928812): ubiquitin conjugation factor E4 B isoform X1 [K10597; EC 2.3.2.27]
  SYVN1 (122920629): E3 ubiquitin-protein ligase synoviolin isoform X1 [K10601; EC 2.3.2.27]
  AMFR (122920454): E3 ubiquitin-protein ligase AMFR isoform X1 [K10636; EC 2.3.2.36]
  MARCHF6 (122940179): E3 ubiquitin-protein ligase MARCHF6 [K10661; EC 2.3.2.27]
  RNF5 (122919432): E3 ubiquitin-protein ligase RNF5 [K10666; EC 2.3.2.27]
  RNF185 (122924406): E3 ubiquitin-protein ligase RNF185 isoform X1 [K10666; EC 2.3.2.27]
  RAD23B (122922920): UV excision repair protein RAD23 homolog B [K10839]
  122921739: ERO1-like protein alpha [K10950; EC 1.8.4.-]
  ERO1A (122924952): ERO1-like protein alpha [K10950; EC 1.8.4.-]
  SEC61A1 (122943629): protein transport protein Sec61 subunit alpha [K10956]
  DERL1 (122938999): Derlin-1 [K11519]
  UGGT2 (122931042): UDP-glucose:glycoprotein glucosyltransferase [K11718; EC 2.4.1.-]
  122936021: UDP-glucose:glycoprotein glucosyltransferase [K11718; EC 2.4.1.-]
  ATXN3 (122921646): ataxin-3 [K11863; EC 3.4.22.-]
  SEC62 (122933836): translocation protein SEC62 [K12275]
  RPN1 (122943663): dolichyl-diphosphooligosaccharide--protein glycosyltransferase subunit 1 [K12666]
  RPN2 (122940307): dolichyl-diphosphooligosaccharide--protein glycosyltransferase subunit 2 isoform X1 [K12667]
  122940779: dolichyl-diphosphooligosaccharide---protein glycosyltransferase subunit 2 (ribophorin II) [K12667]
  DAD1 (122923676): dolichyl-diphosphooligosaccharide--protein glycosyltransferase subunit DAD1 [K12668]
  DDOST (122929037): dolichyl-diphosphooligosaccharide--protein glycosyltransferase 48 kDa subunit [K12670]
  SSR1 (122938066): translocon-associated protein subunit alpha [K13249]
  SSR2 (122923471): translocon-associated protein subunit beta [K13250]
  VCP (122924808): transitional endoplasmic reticulum ATPase [K13525]
  YOD1 (122933393): ubiquitin thioesterase OTU1 [K13719; EC 3.1.2.-]
  TXNDC5 (122939073): thioredoxin domain-containing protein 5 [K13984; EC 5.3.4.1]
  DERL2 (122931585): Derlin-2/3 [K13989]
  122934357: Derlin-2/3 [K13989]
  CKAP4 (122926534): cytoskeleton-associated protein 4 [K13999]
  RRBP1 (122934278): ribosome-binding protein 1 [K14000]
  SEC13 (122943130): protein transport protein SEC13 [K14004]
  SEC31B (122940271): protein transport protein SEC31 [K14005]
  SEC31A (122945545): protein transport protein SEC31 [K14005]
  SEC23B (122933904): protein transport protein SEC23 [K14006]
  SEC24A (122928259): protein transport protein SEC24 [K14007]
  SEC24C (122940321): protein transport protein SEC24 [K14007]
  SEC24B (122943843): protein transport protein SEC24 [K14007]
  SEC24D (122945838): protein transport protein SEC24 [K14007]
  ERLEC1 (122934260): endoplasmic reticulum lectin 1 [K14008]
  TRAM1 (122938732): translocating chain-associated membrane protein 1 [K14010]
  UBXN6 (122946724): UBX domain-containing protein 6 [K14011]
  NSFL1C (122940042): UBX domain-containing protein 1 [K14012]
  SVIP (122920868): small VCP/p97-interacting protein [K14014]
  NPLOC4 (122940088): nuclear protein localization protein 4 [K14015]
  UFD1 (122924464): ubiquitin fusion degradation protein 1 [K14016]
  PLAA (122921649): phospholipase A-2-activating protein [K14018]
  WFS1 (122939987): wolfamin [K14020]
  BAK1 (122932100): Bcl-2 homologous antagonist/killer [K14021]
  SELENOS (122927510): selenoprotein S [K14025]
  SEL1L (122921640): SEL1 protein [K14026]
  HERPUD1 (122920778): homocysteine-responsive endoplasmic reticulum-resident ubiquitin-like domain member 1 protein [K14027]
  TUSC3 (122939677): tumor suppressor candidate 3 [K19478]
  MAGT1 (122945975): magnesium transporter protein 1 [K19478]
  122919491: endoplasmic reticulum mannosyl-oligosaccharide 1,2-alpha-mannosidase-like [K23741; EC 3.2.1.209]
  122946129: endoplasmic reticulum mannosyl-oligosaccharide 1,2-alpha-mannosidase-like [K23741; EC 3.2.1.209]
  UBXN1 (122921070): UBX domain-containing protein 1/4 [K24348]
  UBXN4 (122945209): UBX domain-containing protein 1/4 [K24348]
  UBXN2A (122936003): UBX domain-containing protein 2A [K24349]
  UBXN8 (122945954): UBX domain-containing protein 8 [K24351]
  OSTC (122943878): oligosaccharyltransferase complex subunit OSTC [K26501]
  TMEM258 (122920856): transmembrane protein 258 [K26502]
